Organism: Brugia timori. Proteins placed by automatic annotation (unreviewed entries).

Member: very-long-chain 3-oxoacyl-CoA synthase (EC 2.3.1.199). Genes: BTMF_LOCUS6795 (A0A0R3QM09), BTMF_LOCUS9422 (A0A0R3QUI6), BTMF_LOCUS12526 (A0A0R3R3E1), BTMF_LOCUS14152 (A0A0R3R814), BTMF_LOCUS14777 (A0A0R3R9U1)
  a very-long-chain acyl-CoA + malonyl-CoA + H(+) = a very-long-chain 3-oxoacyl-CoA + CO2 + CoA [RHEA:32727]
Member: very-long-chain (3R)-3-hydroxyacyl-CoA dehydratase (EC 4.2.1.134). Genes: BTMF_LOCUS7893 (A0A0R3QQ57), BTMF_LOCUS10986 (A0A0R3QYZ9)
  a very-long-chain (3R)-3-hydroxyacyl-CoA = a very-long-chain (2E)-enoyl-CoA + H2O [RHEA:45812]
Other members. Genes: BTMF_LOCUS3427 (A0A0R3QCP6), BTMF_LOCUS4532 (A0A0R3QFV0)

Pathway: fatty acid biosynthesis (lipid metabolism) in Brugia timori.
